Starch and sucrose metabolism in Sordaria macrospora (strain ATCC MYA-333 / DSM 997 / K(L3346) / K-hell)
Subsystem of Path2Models BMID000000141434, a genome-scale metabolic model of Sordaria macrospora (strain ATCC MYA-333 / DSM 997 / K(L3346) / K-hell). It holds 26 reactions and 41 genes.
The model assigns no subsystems; reactions are grouped by the KEGG pathway of their KEGG reaction, so a group may be only a fragment of its pathway. Arrows are two-way because the pipeline did not curate directions.

1. alpha-D-Glucose 6-phosphate ketol-isomerase, EC 5.3.1.9
   beta-D-fructofuranose 6-phosphate(2-) <-> alpha-D-glucose 6-phosphate(2-)  (intracellular)
   Genes: SMAC_00816

2. alpha-D-Glucose 1-phosphate 1,6-phosphomutase, EC 5.4.2.10, 5.4.2.2, 5.4.2.5, 5.4.2.6, 5.4.2.8
   alpha-D-glucose 6-phosphate(2-) <-> alpha-D-glucose 1-phosphate(2-)  (intracellular)
   Genes: SMAC_04221

3. UTP:alpha-D-glucose-1-phosphate uridylyltransferase, EC 2.7.7.9
   H(+) + diphosphate(3-) + UDP-D-glucose(2-) <-> H(+) + UTP (3-) + alpha-D-glucose 1-phosphate(2-)  (intracellular)
   Genes: SMAC_04810

4. 1,4-alpha-D-Glucan:orthophosphate alpha-D-glucosyltransferase, EC 2.4.1.1
   linear maltodextrin + alpha-D-glucose 1-phosphate(2-) <-> starch + phosphate  (intracellular)
   Genes: SMAC_09126

5. Dextrin 6-alpha-D-glucanohydrolase, EC 3.2.1.33
   linear maltodextrin + alpha-D-glucose <-> starch + H2O  (intracellular)
   Genes: SMAC_01428

6. 1,4-alpha-D-Glucan:1,4-alpha-D-glucan 6-alpha-D-(1,4-alpha-D-glucano)-transferase, EC 2.4.1.18
   linear maltodextrin <-> starch  (intracellular)
   Genes: SMAC_04163

7. 1,4-alpha-D-Glucan glucanohydrolase, EC 3.2.1.1
   starch <-> starch + H2O  (intracellular)
   Genes: SMAC_03618 or SMAC_08188 or SMAC_08465 or SMAC_08544

8. 1,4-alpha-D-Glucan glucohydrolase, EC 3.2.1.10, 3.2.1.3
   starch + H2O <-> starch + alpha-D-glucose  (intracellular)
   Genes: SMAC_01752 or SMAC_06215

9. ATP:alpha-D-glucose 6-phosphotransferase, EC 2.7.1.1, 2.7.1.2
   H(+) + alpha-D-glucose 6-phosphate(2-) + ADP <-> ATP + alpha-D-glucose  (intracellular)
   Genes: SMAC_01265 or SMAC_03834 or SMAC_05818

10. sucrose alpha-glucohydrolase, EC 3.2.1.20, 3.2.1.21, 3.2.1.22, 3.2.1.26, 3.2.1.48
   sucrose + H2O <-> beta-D-fructofuranose + alpha-D-glucose  (intracellular)
   Genes: SMAC_02134 or SMAC_03080 or SMAC_05780 or SMAC_08332 or SMAC_08660

11. D-Glucoside glucohydrolase, EC 3.2.1.21
   H2O + D-glucoside <-> a primary alcohol + alpha-D-glucose  (intracellular)
   Genes: SMAC_02293 or SMAC_03290 or SMAC_04515 or SMAC_05638 or SMAC_08072 or SMAC_08511

12. maltose glucohydrolase, EC 3.2.1.20
   maltose + H2O <-> 2 alpha-D-glucose  (intracellular)
   Genes: SMAC_02134 or SMAC_03080 or SMAC_05780 or SMAC_08332 or SMAC_08660 or SMAC_01428

13. alpha-D-Glucose 6-phosphate phosphohydrolase, EC 3.1.3.9
   H2O + alpha-D-glucose 6-phosphate(2-) <-> phosphate + alpha-D-glucose  (intracellular)
   Genes: SMAC_01265 or SMAC_03834 or SMAC_05818

14. ATP:D-fructose 6-phosphotransferase, EC 2.7.1.1, 2.7.1.4
   H(+) + ADP + beta-D-fructofuranose 6-phosphate(2-) <-> beta-D-fructofuranose + ATP  (intracellular)
   Genes: SMAC_01265 or SMAC_03834 or SMAC_05818

15. UDPglucose:D-glucose-6-phosphate 1-alpha-D-glucosyltransferase, EC 2.4.1.15
   H(+) + UDP + alpha,alpha-trehalose 6-phosphate(2-) <-> alpha-D-glucose 6-phosphate(2-) + UDP-D-glucose(2-)  (intracellular)
   Genes: SMAC_01474 or SMAC_06043 or SMAC_07606

16. UDP-glucose:NAD+ 6-oxidoreductase, EC 1.1.1.22
   H2O + UDP-D-glucose(2-) + 2 NAD(+) <-> 3 H(+) + 2 NADH(2-) + UDP-alpha-D-glucuronate(3-)  (intracellular)
   Genes: SMAC_05625 or SMAC_07995

17. UDP-glucose:glycogen 4-alpha-D-glucosyltransferase, EC 2.4.1.11
   UDP + linear maltodextrin <-> UDP-D-glucose(2-) + linear maltodextrin  (intracellular)
   Genes: SMAC_06646

18. 1,4-alpha-D-Glucan:1,4-alpha-D-glucan 4-alpha-D-glycosyltransferase, EC 2.4.1.25
   maltose <-> D-glucopyranose + linear maltodextrin  (intracellular)
   Genes: SMAC_01428 or SMAC_02134 or SMAC_03080 or SMAC_05780 or SMAC_08332 or SMAC_08660

19. alpha,alpha-trehalose glucohydrolase, EC 3.2.1.28
   alpha,alpha-trehalose + H2O <-> 2 D-glucopyranose  (intracellular)
   Genes: SMAC_00220 or SMAC_04377

20. Pectin pectylhydrolase, EC 3.1.1.11
   H2O + a pectin <-> methanol + Pectate  (intracellular)
   Genes: SMAC_06995

21. Poly(1,4-alpha-D-galacturonate) galacturonohydrolase, EC 3.2.1.15, 3.2.1.67
   H2O + Pectate <-> alpha-D-galacturonate + Pectate  (intracellular)
   Genes: SMAC_00782

22. Trehalose-6-phosphate phosphohydrolase, EC 3.1.3.12
   H2O + alpha,alpha-trehalose 6-phosphate(2-) <-> alpha,alpha-trehalose + phosphate  (intracellular)
   Genes: SMAC_01474 or SMAC_07606

23. 1,4-beta-D-Glucan glucohydrolase, EC 3.2.1.21
   H2O + Cellulose <-> beta-D-glucose + Cellulose  (intracellular)
   Genes: SMAC_02293 or SMAC_03290 or SMAC_04515 or SMAC_05638 or SMAC_08072 or SMAC_08511

24. cellobiose glucohydrolase, EC 3.2.1.21
   H2O + cellobiose <-> 2 beta-D-glucose  (intracellular)
   Genes: SMAC_02293 or SMAC_03290 or SMAC_04515 or SMAC_05638 or SMAC_08072 or SMAC_08511

25. 1,4-(1,3;1,4)-beta-D-Glucan 4-glucanohydrolase, EC 3.2.1.4, 3.2.1.91
   H2O + Cellulose <-> cellobiose + Cellulose  (intracellular)
   Genes: SMAC_01445 or SMAC_03202 or SMAC_03628

26. D-xylose xylohydrolase, EC 3.2.1.37
   H2O + 1,4-beta-D-Xylan <-> D-xylose + 1,4-beta-D-Xylan  (intracellular)
   Genes: SMAC_07274 or SMAC_07509

Genes: SMAC_00816, SMAC_04221, SMAC_01265, SMAC_03834, SMAC_05818, SMAC_04810, SMAC_05625, SMAC_07995, SMAC_06995, SMAC_02293, SMAC_03290, SMAC_04515, SMAC_05638, SMAC_08072, SMAC_08511, SMAC_07274, SMAC_07509, SMAC_02134, SMAC_03080, SMAC_05780, SMAC_08332, SMAC_08660, SMAC_01445, SMAC_03202, SMAC_03628, SMAC_01474, SMAC_06043, SMAC_07606, SMAC_06646, SMAC_01428, SMAC_04163, SMAC_00220, SMAC_04377, SMAC_03618, SMAC_08188, SMAC_08465, SMAC_08544, SMAC_01752, SMAC_06215, SMAC_00782, SMAC_09126